Chloroalkane and chloroalkene degradation - Scandinavium goeteborgense
KEGG pathway sgoe00625
Organism: Scandinavium goeteborgense (Prokaryotes > Bacteria > Enterobacteria > Scandinavium)
Derived from the reference map by orthology, which does not show that the pathway is active here.
Class: Metabolism > Xenobiotics biodegradation and metabolism

[Reactions]
  Chloroacetaldehyde => Chloroacetic acid. Chloroacetaldehyde + NAD+ + H2O <=> Chloroacetic acid + NADH + H+ (R05286, EC 1.2.1.3). Catalysed by aldehyde dehydrogenase (NAD+): A8O29_004180.
  trans-3-Chloro-2-propene-1-ol => trans-3-Chloroallyl aldehyde. trans-3-Chloro-2-propene-1-ol + NAD+ <=> trans-3-Chloroallyl aldehyde + NADH + H+ (R05233, EC 1.1.1.1). Catalysed by alcohol dehydrogenase: fucO (A8O29_022150); S-(hydroxymethyl)glutathione dehydrogenase / alcohol dehydrogenase: A8O29_010765; acetaldehyde dehydrogenase / alcohol dehydrogenase: adhE (A8O29_009995); alcohol dehydrogenase, propanol-preferring: adhP (A8O29_011730).
  trans-3-Chloroallyl aldehyde => trans-3-Chloroacrylic acid. trans-3-Chloroallyl aldehyde + H2O <=> trans-3-Chloroacrylic acid + 2 H+ (R05237, EC 1.2.1.3). Catalysed by aldehyde dehydrogenase (NAD+): A8O29_004180.
  cis-3-Chloro-2-propene-1-ol => cis-3-Chloroallyl aldehyde. cis-3-Chloro-2-propene-1-ol + NAD+ <=> cis-3-Chloroallyl aldehyde + NADH + H+ (R05234, EC 1.1.1.1). Catalysed by alcohol dehydrogenase: fucO; S-(hydroxymethyl)glutathione dehydrogenase / alcohol dehydrogenase: A8O29_010765; acetaldehyde dehydrogenase / alcohol dehydrogenase: adhE; alcohol dehydrogenase, propanol-preferring: adhP.
  cis-3-Chloroallyl aldehyde => cis-3-Chloroacrylic acid. cis-3-Chloroallyl aldehyde + H2O <=> cis-3-Chloroacrylic acid + 2 H+ (R05238, EC 1.2.1.3). Catalysed by aldehyde dehydrogenase (NAD+): A8O29_004180.
